Cellular respiration > oxidative phosphorylation > cytochrome c > CCM cytochrome c maturation system (system I) > apocytochrome-heme assembly complex > component CcmFn
Zea mays, MapMan bin assignment (PLAZA 5.0)

Identifier: 2.4.4.2.3.2
Parent bin: Cellular respiration > oxidative phosphorylation > cytochrome c > CCM cytochrome c maturation system (system I) > apocytochrome-heme assembly complex

Genes assigned to this bin (6):
- Zm00001eb434740
- Zm00001eb436360
- Zm00001eb437010
- Zm00001eb438050
- Zm00001eb438170
- Zm00001eb438820
